FMN biosynthesis in Danaus plexippus plexippus

Class: Cofactor biosynthesis. Proteins placed by automatic annotation (unreviewed entries).

Sub-pathway: FMN from riboflavin (ATP route)
Step 1 of 1: riboflavin kinase (EC 2.7.1.26). Genes: KGM_205003 (A0A212EJD8)
  riboflavin + ATP = FMN + ADP + H(+) [RHEA:14357]
